Organism: Juglans regia. Proteins placed by automatic annotation (unreviewed entries).

Sub-pathway: S-adenosyl-L-methionine from L-methionine
Step 1 of 1: methionine adenosyltransferase (EC 2.5.1.6). Genes: LOC108987885 (A0A2I4EAQ5), LOC108999916 (A0A2I4FL34), LOC109000474 (A0A2I4FMM5), LOC109001162 (A0A2I4FQF7), LOC109019125 (A0A2I4HLD1)
  L-methionine + ATP + H2O = S-adenosyl-L-methionine + phosphate + diphosphate [RHEA:21080]

Pathway: S-adenosyl-L-methionine biosynthesis (amino-acid biosynthesis) in Juglans regia.
